MapMan bin: Phytohormone action > brassinosteroid > perception and signal transduction > protein phosphatase (BSU/BSL)
Species: Saccharum spontaneum
Database: MapMan bin assignment (PLAZA 5.0)
Identifier: 11.3.2.2
Parent bin: Phytohormone action > brassinosteroid > perception and signal transduction

Genes assigned to this bin (15):
Sspon.01G0045600-3D, Sspon.02G0031630-2B, Sspon.02G0031630-1T, Sspon.02G0031630-4D, Sspon.07G0037550-1D, Sspon.07G0013380-2C, Sspon.02G0031630-1A, Sspon.07G0013380-1A, Sspon.07G0013370-3C, Sspon.07G0013370-4D, Sspon.01G0045600-2C, Sspon.07G0013370-2B, Sspon.01G0045600-1B, Sspon.07G0037560-1D, Sspon.07G0013370-1A
